Pathway: Nucleotide excision repair - Kibdelosporangium phytohabitans
KEGG pathway kphy03420
Organism: Kibdelosporangium phytohabitans (Prokaryotes > Bacteria > Actinomycetota > Kibdelosporangium)
Projected from a reference pathway through KEGG orthologs, so not all of it need apply to this organism.
Class: Genetic Information Processing > Replication and repair

[Genes]
AOZ06_05885: transcription-repair coupling factor [K03723; EC 5.6.2.4]
AOZ06_40655: excinuclease ABC subunit
AOZ06_41210: excinuclease ABC subunit
AOZ06_36480: excinuclease ABC subunit
